# Starch and sucrose metabolism - Fictibacillus arsenicus
KEGG pathway far00500
Organism: Fictibacillus arsenicus (Prokaryotes > Bacteria > Bacilli > Fictibacillus)
Derived from the reference map by orthology, which does not show that the pathway is active here.
Class: Metabolism > Carbohydrate metabolism

Reactions
Amylose <=> Starch (R02110, EC 2.4.1.18). Catalysed by 1,4-alpha-glucan branching enzyme: ABE41_012865.
Starch => D-Glucose 1-phosphate. Starch + Orthophosphate <=> Amylose + D-Glucose 1-phosphate (R02111, EC 2.4.1.1). Catalysed by pullulanase: ABE41_014700.
D-Glucose 1-phosphate <=> D-Glucose 6-phosphate (R08639, EC 5.4.2.2). Catalysed by phosphoglucomutase: ABE41_003120.
D-Glucose => D-Glucose 6-phosphate. ATP + D-Glucose <=> ADP + D-Glucose 6-phosphate (R00299, EC 2.7.1.2). Catalysed by glucokinase: ABE41_012800, ABE41_017475.
D-Glucose 6-phosphate <=> D-Fructose 6-phosphate (R00771, EC 5.3.1.9). Catalysed by glucose-6-phosphate isomerase: ABE41_015330.
alpha,alpha'-Trehalose 6-phosphate => D-Glucose + D-Glucose 6-phosphate. H2O + alpha,alpha'-Trehalose 6-phosphate <=> D-Glucose + D-Glucose 6-phosphate (R00837, EC 3.2.1.93). Catalysed by trehalose-6-phosphate hydrolase: ABE41_002135.
alpha,alpha-Trehalose => alpha,alpha'-Trehalose 6-phosphate. alpha,alpha-Trehalose + Protein N(pi)-phospho-L-histidine <=> alpha,alpha'-Trehalose 6-phosphate + Protein histidine (R02780, EC 2.7.1.201). Catalysed by sugar PTS system EIIA component: ABE41_019885; trehalose PTS system EIIBC or EIIBCA component: ABE41_002130.
Cellobiose => D-Glucose. Cellobiose + H2O <=> 2 D-Glucose (R00306, EC 3.2.1.21). Catalysed by beta-glucosidase: ABE41_005270, ABE41_017690.
Cellodextrin => Cellobiose + D-Glucose. Cellodextrin + (n-2) H2O <=> (n-2) D-Glucose + Cellobiose (R02887, EC 3.2.1.21). Catalysed by beta-glucosidase: ABE41_005270, ABE41_017690.
Starch <=> Dextrin + Maltose (R02112, EC 3.2.1.133). Catalysed by cyclomaltodextrinase / maltogenic alpha-amylase / neopullulanase: ABE41_008325.
Maltose => D-Glucose. Maltose + H2O <=> 2 D-Glucose (R00028, EC 3.2.1.20). Catalysed by alpha-glucosidase: ABE41_019915.
Maltose => Maltose 6'-phosphate. Protein N(pi)-phospho-L-histidine + Maltose <=> Protein histidine + Maltose 6'-phosphate (R04111, EC 2.7.1.208). Catalysed by sugar PTS system EIIA component: ABE41_019885; maltose PTS system EIICB or EIICBA component: ABE41_019905.
Maltose 6'-phosphate => Maltose. Maltose 6'-phosphate + H2O <=> Maltose + Orthophosphate (R10486, EC 3.1.3.90). Catalysed by maltose 6'-phosphate phosphatase: ABE41_019910.
Cyclomaltodextrin => Maltodextrin. Cyclomaltodextrin + H2O <=> Maltodextrin (R03122, EC 3.2.1.54). Catalysed by cyclomaltodextrinase / maltogenic alpha-amylase / neopullulanase: ABE41_008325.
Maltodextrin => Maltose. Maltodextrin + H2O <=> Maltose (R11262, EC 3.2.1.133). Catalysed by cyclomaltodextrinase / maltogenic alpha-amylase / neopullulanase: ABE41_008325.
Sucrose => D-Glucose + D-Fructose. Sucrose + H2O <=> D-Fructose + D-Glucose (R00801, EC 3.2.1.20). Catalysed by alpha-glucosidase: ABE41_019915.
D-Fructose => D-Fructose 6-phosphate. ATP + D-Fructose <=> ADP + D-Fructose 6-phosphate (R00760, EC 2.7.1.4). Catalysed by fructokinase: ABE41_017795, ABE41_019880.
Sucrose => Sucrose 6-phosphate. Sucrose + Protein N(pi)-phospho-L-histidine <=> Sucrose 6-phosphate + Protein histidine (R00811, EC 2.7.1.211). Catalysed by sucrose PTS system EIIBCA or EIIBC component: ABE41_015005.
Dextran <=> Isomaltose (R11309, EC 3.2.1.11). Catalysed by dextranase: ABE41_018830.
beta-D-Glucoside => D-Glucose. beta-D-Glucoside + H2O <=> D-Glucose + ROH (R03527, EC 3.2.1.21). Catalysed by beta-glucosidase: ABE41_005270, ABE41_017690.
